One subsystem of Gut microbiome atlas model msp_0448, a genome-scale metabolic model of unclassified Lachnospiraceae (metagenomic species pangenome msp_0448): 5 reactions.
The model file names no subsystems; reactions are grouped by the subsystem or pathway that their identifiers have in BiGG, VMH, KEGG or MetaCyc, so a group may be only a fragment of its pathway.

1. 3-Deoxy-D-manno-octulosonate-8-phosphate 8-phosphohydrolase, EC 3.1.3.45
   H2O + 3-Deoxy-D-manno-octulosonate8-phosphate => Phosphate + H+ + KDO  (cytosol)

2. CTP:3-deoxy-D-manno-octulosonate cytidylyltransferase, EC 2.7.7.38
   CTP + KDO => PPi + CMP-KDO  (cytosol)

3. D-glycero-D-manno-hepose 1-phosphate adenyltransferase, EC 2.7.-.-, 2.7.7.-
   ATP + D-Glycero-D-manno-heptose1-phosphate <=> PPi + ADP-D-glycero-D-manno-heptose  (cytosol)

4. sedoheptulose 7-phosphate isomerase, EC 5.-.-.-
   Sedoheptulose7-phosphate <=> D-Glycero-D-manno-heptose7-phosphate  (cytosol)

5. D-glycero-D-manno-heptose 7-phosphate kinase, EC 2.7.-.-, 2.7.1.-
   ATP + D-Glycero-D-manno-heptose7-phosphate => ADP + D-Glycero-D-manno-heptose1-7-bisphosphate  (cytosol)

Subsystem: Lipopolysaccharide biosynthesis